Clusters of the STRING functional association network
Organism: Pneumocystis murina B123

Cytosolic large ribosomal subunit: PNEG_03480, PNEG_02167, PNEG_02107, PNEG_00812, PNEG_01082, PNEG_01198, PNEG_03369, PNEG_01757, PNEG_00266
Cytosolic small ribosomal subunit: PNEG_02948, PNEG_03579, PNEG_01447, PNEG_03610, PNEG_00839, PNEG_00257, PNEG_00602, PNEG_01017, PNEG_03035, PNEG_00678, PNEG_00163
Cytosolic small ribosomal subunit, and Cytosolic large ribosomal subunit: PNEG_00955, PNEG_01907, PNEG_00080, PNEG_02088, PNEG_01743, PNEG_03122, PNEG_02949, PNEG_01424
Mixed, incl. Ribosomal protein L15, and Ribosomal protein L37ae/L37e: PNEG_01314, PNEG_01379, PNEG_02604, PNEG_01905, PNEG_01621, PNEG_00373
Formation of cytoplasmic translation initiation complex: TIF35, PNEG_01768, PNEG_01392, TIF32, PNEG_02656, PNEG_02008, PRT1, TIF34, PNEG_03165, PNEG_02826, PNEG_02147, INT6, PNEG_02649, NIP1, PNEG_00353
Eukaryotic translation initiation factor 3 complex: TIF35, PNEG_01392, TIF32, TIF34, PNEG_03165, PNEG_02826, PNEG_02147, INT6
7S RNA binding: PNEG_03163, PNEG_00205, PNEG_01609, PNEG_01266, PNEG_00653, PNEG_01525
Organellar large ribosomal subunit, and Organellar small ribosomal subunit: PNEG_02963, PNEG_02297, PNEG_02149, PNEG_01890, PNEG_03423, PNEG_01644, PNEG_03211, PNEG_03216, PNEG_01452, PNEG_01549, PNEG_02680, PNEG_02731, PNEG_02800, PNEG_02666, PNEG_02063, PNEG_02038, PNEG_01817, PNEG_01532, PNEG_00190, PNEG_01503, PNEG_01245, PNEG_01023, PNEG_00709, PNEG_00718, PNEG_00435, PNEG_00188, PNEG_02458, PNEG_02541, PNEG_02062, PNEG_00904, PNEG_02672, PNEG_02715, PNEG_02765, PNEG_00577
Organellar large ribosomal subunit, and Organellar small ribosomal subunit: PNEG_02297, PNEG_02149, PNEG_03423, PNEG_01644, PNEG_03211, PNEG_03216, PNEG_01452, PNEG_01549, PNEG_02680, PNEG_02731, PNEG_02666, PNEG_02038, PNEG_01817, PNEG_00190, PNEG_01503, PNEG_01245, PNEG_01023, PNEG_00709, PNEG_00718, PNEG_00188, PNEG_02458, PNEG_02541, PNEG_02062, PNEG_00904, PNEG_02672, PNEG_02715, PNEG_00577
Organellar large ribosomal subunit: PNEG_02149, PNEG_03423, PNEG_03211, PNEG_03216, PNEG_01452, PNEG_02680, PNEG_02731, PNEG_02038, PNEG_01817, PNEG_01503, PNEG_01023, PNEG_00718, PNEG_02458, PNEG_02541, PNEG_02715
Organellar large ribosomal subunit: PNEG_03423, PNEG_03216, PNEG_01452, PNEG_02731, PNEG_02038, PNEG_01817, PNEG_01023, PNEG_00718, PNEG_02458, PNEG_02715
Mixed, incl. Ribosomal protein L6, and Ribosomal protein L3: PNEG_03423, PNEG_01452, PNEG_02038, PNEG_01817, PNEG_02458
Mixed, incl. L28p-like, and Plant-pathogen interaction: PNEG_02149, PNEG_03211, PNEG_02680, PNEG_01503, PNEG_02541
Mixed, incl. Ribosomal protein L30p/L7e, and RNA-binding domain, S1, IF1 type: PNEG_01644, PNEG_01245, PNEG_00709, PNEG_00904, PNEG_00577
Organellar small ribosomal subunit, and Organellar large ribosomal subunit: PNEG_03154, PNEG_03442, PNEG_01952, PNEG_02915, PNEG_01584, PNEG_02674, PNEG_01865, PNEG_02033, PNEG_00347, PNEG_01360, PNEG_00757, PNEG_00685, PNEG_00546, PNEG_00214, PNEG_00237, PNEG_03076, PNEG_02905, PNEG_02219, PNEG_01959, PNEG_01295, PNEG_00318, PNEG_00504, PNEG_00528, PNEG_03005, PNEG_00961
Organellar small ribosomal subunit: PNEG_03442, PNEG_01952, PNEG_02674, PNEG_01865, PNEG_02033, PNEG_01360, PNEG_00757, PNEG_00685, PNEG_00237, PNEG_03076, PNEG_02905, PNEG_00318, PNEG_00504, PNEG_03005
Organellar small ribosomal subunit: PNEG_03442, PNEG_01865, PNEG_02033, PNEG_01360, PNEG_00757, PNEG_00685, PNEG_02905
Organellar large ribosomal subunit: PNEG_03154, PNEG_02915, PNEG_01584, PNEG_00347, PNEG_00546, PNEG_00214, PNEG_02219, PNEG_01959, PNEG_01295, PNEG_00528, PNEG_00961
Mixed, incl. Ribosomal protein L13, and Ribosomal protein L23: PNEG_02915, PNEG_00347, PNEG_00546, PNEG_01959, PNEG_01295, PNEG_00961
Superoxide dismutase activity, and Organellar small ribosomal subunit: PNEG_03571, PNEG_02216, PNEG_01396, PNEG_00084, PNEG_03515, PNEG_03461, PNEG_03231, PNEG_03310, PNEG_01707, PNEG_01094
L28p-like, and Organellar small ribosomal subunit: PNEG_03571, PNEG_01396, PNEG_00084, PNEG_03515, PNEG_03310
Hypusine synthesis from eIF5A-lysine, and MIT domain superfamily: PNEG_04322, LIA1, PNEG_01923, PNEG_02595, PNEG_00715, PNEG_00617
Mixed, incl. DNA-binding transcription factor activity, RNA polymerase II-specific, and Transcription factor TFIIIC complex: PNEG_04344, PNEG_03244, PNEG_03019, PNEG_02353, PNEG_03441, PNEG_03186, PNEG_03049, PNEG_01214, PNEG_00897, PNEG_02275, PNEG_02525, PNEG_00916, PNEG_01921, PNEG_01662, PNEG_01841, PNEG_01484, PNEG_01250, PNEG_01142, PNEG_01081, PNEG_00732, PNEG_00487, PNEG_00491, PNEG_03482, PNEG_03316, PNEG_02678, PNEG_01981, PNEG_01046, PNEG_00796, PNEG_03542, PNEG_03338, PNEG_03302, PNEG_02982, PNEG_02825, PNEG_02487, PNEG_02289, PNEG_01625, PNEG_01242, PNEG_00623, PNEG_00112
Mixed, incl. RNA polymerase III general transcription initiation factor activity, and Conidium formation: PNEG_04344, PNEG_03244, PNEG_02353, PNEG_01214, PNEG_02275, PNEG_00916, PNEG_01921, PNEG_01484, PNEG_01250, PNEG_01142, PNEG_01081, PNEG_00732, PNEG_03482, PNEG_03316, PNEG_01981, PNEG_01046, PNEG_03542, PNEG_03338, PNEG_03302, PNEG_02825, PNEG_02487, PNEG_02289, PNEG_01625, PNEG_00112
Small-subunit processome, and Ribosomal small subunit biogenesis: PNEG_03364, PNEG_03274, PNEG_03074, PNEG_02891, PNEG_03483, PNEG_03549, PNEG_03197, PNEG_03327, PNEG_02854, PNEG_01517, PNEG_01220, PNEG_02432, PNEG_00945, PNEG_02333, PNEG_02375, PNEG_02070, PNEG_00822, PNEG_01643, PNEG_01445, PNEG_01338, PNEG_01185, PNEG_01361, PNEG_01319, PNEG_00832, PNEG_00566, PNEG_00779, NAT10, PNEG_00533, PNEG_00044, PNEG_00066, PNEG_00006, PNEG_00131, PNEG_00264, PNEG_00170, PNEG_02857, PNEG_02978, PNEG_02766, PNEG_01280, PNEG_01313, PNEG_01345, PNEG_01365, PNEG_00601, PNEG_03001, PNEG_03133, PNEG_02386, PNEG_02183, PNEG_01838, PNEG_01393, PNEG_01124, PNEG_01065, PNEG_00596
Small-subunit processome: PNEG_03364, PNEG_03274, PNEG_02891, PNEG_03197, PNEG_03327, PNEG_02854, PNEG_01517, PNEG_02432, PNEG_00945, PNEG_02333, PNEG_02375, PNEG_02070, PNEG_00822, PNEG_01643, PNEG_01445, PNEG_01338, PNEG_01185, PNEG_01361, PNEG_01319, PNEG_00566, PNEG_00779, NAT10, PNEG_00533, PNEG_00044, PNEG_00066, PNEG_00006, PNEG_00131, PNEG_00264, PNEG_00170, PNEG_02857, PNEG_02978, PNEG_02766, PNEG_01313, PNEG_01345, PNEG_01365, PNEG_00601, PNEG_03001, PNEG_03133, PNEG_02183, PNEG_01838, PNEG_01124, PNEG_01065
Mixed, incl. Transcription factor TFIIIC complex, and NOD-like receptor signaling pathway: PNEG_04344, PNEG_03244, PNEG_02353, PNEG_01214, PNEG_01484, PNEG_01142, PNEG_01081, PNEG_00732, PNEG_03482, PNEG_03316, PNEG_01981, PNEG_03542, PNEG_03302, PNEG_02487, PNEG_01625
Small-subunit processome: PNEG_03364, PNEG_03274, PNEG_03197, PNEG_03327, PNEG_02854, PNEG_01517, PNEG_02432, PNEG_00945, PNEG_02333, PNEG_02375, PNEG_02070, PNEG_00822, PNEG_01445, PNEG_01338, PNEG_01185, PNEG_01361, PNEG_01319, PNEG_00779, NAT10, PNEG_00533, PNEG_00044, PNEG_00066, PNEG_00006, PNEG_00131, PNEG_00264, PNEG_00170, PNEG_02857, PNEG_02978, PNEG_02766, PNEG_01345, PNEG_01365, PNEG_00601, PNEG_03001, PNEG_02183, PNEG_01838, PNEG_01124, PNEG_01065
Small-subunit processome: PNEG_03274, PNEG_03197, PNEG_03327, PNEG_02854, PNEG_01517, PNEG_02432, PNEG_00945, PNEG_02333, PNEG_02375, PNEG_02070, PNEG_00822, PNEG_01445, PNEG_01338, PNEG_01185, PNEG_01319, PNEG_00779, NAT10, PNEG_00533, PNEG_00066, PNEG_00006, PNEG_00131, PNEG_00264, PNEG_00170, PNEG_02766, PNEG_01345, PNEG_01365, PNEG_00601, PNEG_03001, PNEG_02183, PNEG_01838, PNEG_01124, PNEG_01065
90S preribosome, and Positive regulation of transcription by RNA polymerase I: PNEG_03274, PNEG_03327, PNEG_01517, PNEG_00945, PNEG_02375, PNEG_00822, PNEG_01445, PNEG_01338, NAT10, PNEG_00533, PNEG_00066, PNEG_00006, PNEG_00170, PNEG_02766, PNEG_00601, PNEG_01838, PNEG_01065
Pwp2p-containing subcomplex of 90S preribosome, and Positive regulation of transcription by RNA polymerase I: PNEG_01517, PNEG_00945, PNEG_02375, PNEG_01338, NAT10, PNEG_00533, PNEG_00170, PNEG_02766, PNEG_00601, PNEG_01838, PNEG_01065
Pwp2p-containing subcomplex of 90S preribosome: PNEG_02375, PNEG_01338, PNEG_00170, PNEG_02766, PNEG_01065
Transcription factor TFIIIC complex: PNEG_02353, PNEG_01484, PNEG_00732, PNEG_01981, PNEG_03302, PNEG_01625
Small-subunit processome: PNEG_03197, PNEG_02854, PNEG_01185, PNEG_01319, PNEG_00779, PNEG_00131, PNEG_00264, PNEG_01345, PNEG_01365, PNEG_03001, PNEG_01124
Mixed, incl. rRNA-processing protein Fcf1/Utp23, and Arachidonic acid metabolism: PNEG_02854, PNEG_01319, PNEG_00779, PNEG_00264, PNEG_01345
Box C/D RNP complex: PNEG_03364, PNEG_01361, PNEG_00044, PNEG_02857, PNEG_02978
U3 snoRNA binding, and ATP-dependent RNA helicase DEAD-box, conserved site: PNEG_03074, PNEG_03549, PNEG_01220, PNEG_01280, PNEG_01393
Preribosome, large subunit precursor, and Ribosomal large subunit biogenesis: PNEG_04318, PNEG_03029, PNEG_02748, PNEG_02788, PNEG_02603, PNEG_02253, PNEG_02124, PNEG_03265, PNEG_01650, PNEG_02849, PNEG_03098, PNEG_01589, SPB1, ERB1, PNEG_02773, PNEG_02679, PNEG_02790, PNEG_02100, PNEG_00785, PNEG_01690, PNEG_00137, PNEG_01511, PNEG_01577, PNEG_01282, PNEG_01116, PNEG_00525, PNEG_00505, PNEG_00509, PNEG_00204, PNEG_03548, NOP7, PNEG_01617, PNEG_00034, PNEG_00073, PNEG_00088, PNEG_00198, PNEG_02918, PNEG_02519, YTM1, PNEG_01260, PNEG_01358, PNEG_03605, PNEG_00102
Preribosome, large subunit precursor, and Ribosomal large subunit biogenesis: PNEG_04318, PNEG_03029, PNEG_02748, PNEG_02788, PNEG_02603, PNEG_02253, PNEG_02124, PNEG_03265, PNEG_01650, PNEG_02849, PNEG_03098, PNEG_01589, SPB1, ERB1, PNEG_02679, PNEG_02100, PNEG_00785, PNEG_01690, PNEG_01511, PNEG_01282, PNEG_01116, PNEG_00525, PNEG_00505, PNEG_00509, PNEG_00204, PNEG_03548, NOP7, PNEG_01617, PNEG_00034, PNEG_00073, PNEG_00088, PNEG_00198, PNEG_02519, YTM1, PNEG_01260, PNEG_01358, PNEG_03605, PNEG_00102
Preribosome, large subunit precursor, and GTP binding domain: PNEG_04318, PNEG_03029, PNEG_02788, PNEG_02603, PNEG_02253, PNEG_02124, PNEG_03265, PNEG_01650, PNEG_03098, PNEG_01589, SPB1, ERB1, PNEG_00785, PNEG_01511, PNEG_01282, PNEG_00525, PNEG_00505, PNEG_00509, PNEG_00204, PNEG_03548, NOP7, PNEG_00034, PNEG_00073, PNEG_00088, PNEG_00198, PNEG_02519, YTM1, PNEG_01260, PNEG_01358, PNEG_00102
